Pathway: Carbon fixation pathways in prokaryotes - Streptomyces deccanensis
KEGG pathway sdec00720
Organism: Streptomyces deccanensis (Prokaryotes > Bacteria > Actinomycetota > Streptomyces)
Derived from the reference map by orthology, which does not show that the pathway is active here.
Class: Metabolism > Energy metabolism

## Phosphate acetyltransferase-acetate kinase pathway, acetyl-CoA => acetate (module M00579, complete in this genome)
1. Acetyl-CoA <=> Acetyl phosphate. Acetyl-CoA + Orthophosphate <=> CoA + Acetyl phosphate (R00230, EC 2.3.1.8). Catalysed by phosphate acetyltransferase: pta (L3078_31530).
2. Acetyl phosphate <=> Acetate. ATP + Acetate <=> ADP + Acetyl phosphate (R00315, EC 2.7.2.1). Catalysed by acetate kinase: L3078_31525.

## Reductive citrate cycle (Arnon-Buchanan cycle) (module M00173, partly present)
1. Acetyl-CoA => Pyruvate. 2 Reduced ferredoxin + Acetyl-CoA + CO2 + 2 H+ <=> 2 Oxidized ferredoxin + Pyruvate + CoA (R01196, EC 1.2.7.11). Catalysed by 2-oxoglutarate/2-oxoacid ferredoxin oxidoreductase subunit alpha: L3078_27800; 2-oxoglutarate/2-oxoacid ferredoxin oxidoreductase subunit beta: L3078_27795.
2. Pyruvate => Phosphoenolpyruvate. ATP + Pyruvate + H2O <=> AMP + Phosphoenolpyruvate + Orthophosphate (R00199, EC 2.7.9.2). Catalysed by pyruvate, water dikinase: L3078_43305. Alternatively: ATP + Pyruvate + Orthophosphate <=> AMP + Phosphoenolpyruvate + Diphosphate (R00206, EC 2.7.9.1). Catalysed by pyruvate, orthophosphate dikinase: ppdK (L3078_14995), ppdK (L3078_42815), L3078_01135.
3. Phosphoenolpyruvate => Oxaloacetate. Orthophosphate + Oxaloacetate <=> H2O + Phosphoenolpyruvate + CO2 (R00345, EC 4.1.1.31). Catalysed by phosphoenolpyruvate carboxylase: ppc (L3078_18960).
* Alternative to steps 2-3: Pyruvate => Oxaloacetate. ATP + Pyruvate + HCO3- <=> ADP + Orthophosphate + Oxaloacetate (R00344, EC 6.4.1.1). Catalysed by pyruvate carboxylase: L3078_05530.
4. Oxaloacetate => (S)-Malate. (S)-Malate + NAD+ <=> Oxaloacetate + NADH + H+ (R00342, EC 1.1.1.37). Catalysed by malate dehydrogenase: L3078_28800.
5. (S)-Malate <=> Fumarate. (S)-Malate <=> Fumarate + H2O (R01082, EC 4.2.1.2). Catalysed by fumarate hydratase, class I: L3078_29840; fumarate hydratase, class II: L3078_29835.
6. Fumarate <=> Succinate. Quinone + Succinate <=> Hydroquinone + Fumarate (R02164, EC 1.3.5.1). Catalysed by succinate dehydrogenase flavoprotein subunit: L3078_39770, sdhA (L3078_28980), L3078_29985; succinate dehydrogenase iron-sulfur subunit: L3078_39775, L3078_28975, L3078_29980; succinate dehydrogenase cytochrome b subunit: L3078_39765, sdhC (L3078_28990); succinate dehydrogenase membrane anchor subunit: L3078_28985.
7. Succinate => Succinyl-CoA. ATP + Succinate + CoA <=> ADP + Orthophosphate + Succinyl-CoA (R00405, EC 6.2.1.5). Catalysed by succinyl-CoA synthetase alpha subunit: sucD (L3078_38120), sucD (L3078_28715); succinyl-CoA synthetase beta subunit: sucC (L3078_38115), sucC (L3078_28710).
8. Succinyl-CoA => 2-Oxoglutarate. 2 Reduced ferredoxin + Succinyl-CoA + CO2 + 2 H+ <=> 2 Oxidized ferredoxin + 2-Oxoglutarate + CoA (R01197, EC 1.2.7.11, 1.2.7.3). Catalysed by 2-oxoglutarate/2-oxoacid ferredoxin oxidoreductase subunit alpha: L3078_27800; 2-oxoglutarate/2-oxoacid ferredoxin oxidoreductase subunit beta: L3078_27795.
9. 2-Oxoglutarate => Isocitrate. Isocitrate + NADP+ <=> 2-Oxoglutarate + CO2 + NADPH + H+ (R00267, EC 1.1.1.42). Catalysed by isocitrate dehydrogenase: L3078_39540.
10. Isocitrate => cis-Aconitate. Isocitrate <=> cis-Aconitate + H2O (R01900, EC 4.2.1.3). Catalysed by aconitate hydratase: acnA (L3078_35035).
11. cis-Aconitate => Citrate. Citrate <=> cis-Aconitate + H2O (R01325, EC 4.2.1.3). Catalysed by aconitate hydratase: acnA.
12. Citrate => (3S)-Citryl-CoA. Reaction R01322. No gene is listed for this step.
13. (3S)-Citryl-CoA => Oxaloacetate + Acetyl-CoA. Reaction R00354. No gene is listed for this step.

## Further reactions
* Acetyl-CoA => Malonyl-CoA. ATP + Acetyl-CoA + HCO3- <=> ADP + Orthophosphate + Malonyl-CoA (R00742, EC 6.4.1.2). Catalysed by acetyl-CoA carboxylase, biotin carboxylase subunit: L3078_43290; acetyl-CoA carboxylase biotin carboxyl carrier protein: L3078_43295.
* (S)-Methylmalonyl-CoA => (R)-Methylmalonyl-CoA. (R)-Methylmalonyl-CoA <=> (S)-Methylmalonyl-CoA (R02765, EC 5.1.99.1). Catalysed by methylmalonyl-CoA/ethylmalonyl-CoA epimerase: mce (L3078_31400).
* (R)-Methylmalonyl-CoA <=> Succinyl-CoA (R00833, EC 5.4.99.2). Catalysed by methylmalonyl-CoA mutase: scpA (L3078_34915), L3078_34920; methylmalonyl-CoA mutase, N-terminal domain: L3078_29055, L3078_05705.
* Acetoacetyl-CoA => Acetyl-CoA. 2 Acetyl-CoA <=> CoA + Acetoacetyl-CoA (R00238, EC 2.3.1.9). Catalysed by acetyl-CoA C-acetyltransferase: L3078_18735, L3078_38855, L3078_31405, L3078_01280, L3078_02685, L3078_11935, L3078_13810.
* 10-Formyltetrahydrofolate => 5,10-Methenyltetrahydrofolate. 5,10-Methenyltetrahydrofolate + H2O <=> 10-Formyltetrahydrofolate + H+ (R01655, EC 3.5.4.9). Catalysed by methylenetetrahydrofolate dehydrogenase (NADP+) / methenyltetrahydrofolate cyclohydrolase: L3078_28775, L3078_42345, L3078_13520.
* 5,10-Methenyltetrahydrofolate => 5,10-Methylenetetrahydrofolate. 5,10-Methylenetetrahydrofolate + NADP+ <=> 5,10-Methenyltetrahydrofolate + NADPH (R01220, EC 1.5.1.5). Catalysed by methylenetetrahydrofolate dehydrogenase (NADP+) / methenyltetrahydrofolate cyclohydrolase: L3078_28775, L3078_42345, L3078_13520.
* 5,10-Methylenetetrahydrofolate => 5-Methyltetrahydrofolate. 5-Methyltetrahydrofolate + NAD+ <=> 5,10-Methylenetetrahydrofolate + NADH + H+ (R07168, EC 1.5.1.54). Catalysed by methylenetetrahydrofolate reductase (NADH): L3078_42310, metF (L3078_12370).
* Acetate => Acetyl-CoA. ATP + Acetate + CoA <=> AMP + Diphosphate + Acetyl-CoA (R00235, EC 6.2.1.1). Catalysed by acetyl-CoA synthetase: acs (L3078_26155), L3078_36780, L3078_05760.

## Modules complete in this genome
* Phosphate acetyltransferase-acetate kinase pathway, acetyl-CoA => acetate (M00579)
